Phosphatidylethanolamine biosynthesis in Chryseobacterium bernardetii

Class: Phospholipid metabolism. Proteins placed by automatic annotation (unreviewed entries).

Sub-pathway: phosphatidylethanolamine from CDP-diacylglycerol
Step 2 of 2: phosphatidylserine decarboxylase (EC 4.1.1.65). Genes: psd (EG339_06905, A0A3G6T4S1)
  a 1,2-diacyl-sn-glycero-3-phospho-L-serine + H(+) = a 1,2-diacyl-sn-glycero-3-phosphoethanolamine + CO2 [RHEA:20828]
